Target: EGR2
Organism: Homo sapiens
Evidence: text mining, prediction, high-throughput screens or automatic expansion of pathway diagrams; not curated as such by hand
Identifier: P11161
Protein name: E3 SUMO-protein ligase EGR2

Text-mined or predicted regulation:
- CSNK2A2 (Casein kinase II subunit alpha') acts on EGR2 [NetworKIN; PMID 17570479]
- POU3F1 (POU domain, class 3, transcription factor 1) induces transcription of EGR2 [GEREDB; PMID 11782409, 16311519, 19922439]
- EGR2 (E3 SUMO-protein ligase EGR2) induces transcription of EGR2 [ExTRI; PMID 18779345, 20506119]
- EGR3 (Early growth response protein 3) induces transcription of EGR2 [ExTRI; PMID 20506119, 9915863]
- EGR1 (Early growth response protein 1) induces transcription of EGR2 [ARACNe-GTEx, ExTRI, PAZAR, DoRothEA confidence D; PMID 9915863]
- ETV4 (ETS translocation variant 4) induces transcription of EGR2 [GEREDB; PMID 20553903]
- HNF1B (Hepatocyte nuclear factor 1-beta) induces transcription of EGR2 [GEREDB; PMID 12835397]
- POU3F2 (POU domain, class 3, transcription factor 2) induces transcription of EGR2 [GEREDB; PMID 16311519]
- POU3F3 (POU domain, class 3, transcription factor 3) induces transcription of EGR2 [GEREDB; PMID 15713637]
- TBX21 (T-box transcription factor TBX21) induces transcription of EGR2 [ExTRI, HOCOMOCO, ReMap, DoRothEA confidence C; PMID 16708405]
- TP53 (Cellular tumor antigen p53) induces transcription of EGR2 [GEREDB; PMID 21042708]
- ZNF354C (Zinc finger protein 354C) induces transcription of EGR2 [ExTRI; PMID 8565822]
- Transcription factors without a cited paper, each regulates transcription of EGR2: BATF [ENCODE-proximal, ReMap, DoRothEA confidence D]; BCL11A, BCL6, CREM, CXXC4, DEAF1, NR1H3, PAX5, PAX8, RUNX3, SP4, TERF1, ZNF207 [ReMap, DoRothEA confidence D]; CEBPA, CTCF, E2F4, ESR1, FOS, FOXA1, GATA3, HNF4A, MITF, PRDM14, TAL1 [PAZAR, DoRothEA confidence D]; ELK4 [ENCODE-proximal]; EP300, NFKB1, RAD21, RXRA [ENCODE-distal]; JUNB [ARACNe-GTEx, ReMap, DoRothEA confidence C]; MEF2A, MEF2C [ENCODE-distal, ReMap, DoRothEA confidence D]; POU2F2 [ENCODE-distal, HOCOMOCO, JASPAR, ReMap, DoRothEA confidence C]
- Phosphorylation at Ser266 by CSNK2A2 [KEA; PMID 17570479]